A KEGG organism pathway
Organism: Clostridium cf. saccharolyticum K10 (Prokaryotes > Bacteria > Clostridia > Lacrimispora)
Derived from the reference map by orthology, which does not show that the pathway is active here.

[Reaction sequence 1]
1) UDP-glucose => UDP-glucuronate. UDP-glucose + H2O + 2 NAD+ <=> UDP-glucuronate + 2 NADH + 2 H+ (R00286, EC 1.1.1.22). Catalysed by UDPglucose 6-dehydrogenase: CLS_25730.
2) UDP-glucuronate <=> UDP-D-galacturonate (R01385, EC 5.1.3.6). Catalysed by UDP-glucuronate 4-epimerase: CLS_25740.

[Reaction sequence 2 (genes listed for only part of it)]
1) D-Fructose 6-phosphate => D-Glucosamine 6-phosphate. L-Glutamine + D-Fructose 6-phosphate <=> L-Glutamate + D-Glucosamine 6-phosphate (R00768, EC 2.6.1.16). Catalysed by glutamine---fructose-6-phosphate transaminase (isomerizing): CLS_24210.
2) D-Glucosamine 6-phosphate <=> alpha-D-Glucosamine 1-phosphate. alpha-D-Glucosamine 1-phosphate <=> D-Glucosamine 6-phosphate (R02060, EC 5.4.2.10). Catalysed by phosphoglucosamine mutase: CLS_36590.
3) alpha-D-Glucosamine 1-phosphate => N-Acetyl-alpha-D-glucosamine 1-phosphate. Acetyl-CoA + alpha-D-Glucosamine 1-phosphate <=> CoA + N-Acetyl-alpha-D-glucosamine 1-phosphate (R05332, EC 2.3.1.157). Catalysed by glucosamine-1-phosphate N-acetyltransferase: CLS_27920.
4) N-Acetyl-alpha-D-glucosamine 1-phosphate => UDP-N-acetyl-alpha-D-glucosamine. Reaction R00416. No gene is listed for this step.
5) UDP-N-acetyl-alpha-D-glucosamine => UDP-N-acetyl-3-(1-carboxyvinyl)-D-glucosamine. Phosphoenolpyruvate + UDP-N-acetyl-alpha-D-glucosamine <=> UDP-N-acetyl-3-(1-carboxyvinyl)-D-glucosamine + Orthophosphate (R00660, EC 2.5.1.7). Catalysed by UDP-N-acetylglucosamine 1-carboxyvinyltransferase: CLS_10440.
6) UDP-N-acetyl-3-(1-carboxyvinyl)-D-glucosamine => UDP-N-acetylmuramate. UDP-N-acetylmuramate + NAD+ <=> UDP-N-acetyl-3-(1-carboxyvinyl)-D-glucosamine + NADH + H+ (R03191, EC 1.3.1.98). Catalysed by UDP-N-acetylmuramate dehydrogenase: CLS_15780. Alternatively: UDP-N-acetylmuramate + NADP+ <=> UDP-N-acetyl-3-(1-carboxyvinyl)-D-glucosamine + NADPH + H+ (R03192, EC 1.3.1.98). Catalysed by UDP-N-acetylmuramate dehydrogenase: CLS_15780.

[Reaction sequence 3 (genes listed for only part of it)]
1) alpha-D-Glucose => alpha-D-Glucose 6-phosphate. ATP + alpha-D-Glucose <=> ADP + alpha-D-Glucose 6-phosphate (R01786, EC 2.7.1.2). Catalysed by glucokinase: CLS_00300, CLS_19690.
2) alpha-D-Glucose 6-phosphate <=> D-Glucose 1-phosphate. D-Glucose 1-phosphate <=> alpha-D-Glucose 6-phosphate (R00959, EC 5.4.2.2). Catalysed by phosphoglucomutase: CLS_36150.
3) D-Glucose 1-phosphate <=> UDP-glucose. Reaction R00289. No gene is listed for this step.

[Further reactions]
- alpha-D-Galactose 1-phosphate <=> UDP-alpha-D-galactose. UDP-glucose + alpha-D-Galactose 1-phosphate <=> D-Glucose 1-phosphate + UDP-alpha-D-galactose (R00955, EC 2.7.7.12). Catalysed by UDPglucose--hexose-1-phosphate uridylyltransferase: CLS_19080.
- UDP-alpha-D-galactose <=> UDP-alpha-D-galactofuranose (R00505, EC 5.4.99.9). Catalysed by UDP-galactopyranose mutase: CLS_11530.
- D-Glucosamine 6-phosphate => D-Fructose 6-phosphate. D-Glucosamine 6-phosphate + H2O <=> D-Fructose 6-phosphate + Ammonia (R00765, EC 3.5.99.6). Catalysed by glucosamine-6-phosphate deaminase: CLS_34190.
- N-Acetyl-D-mannosamine 6-phosphate <=> N-Acetyl-D-glucosamine 6-phosphate. N-Acetyl-D-glucosamine 6-phosphate <=> N-Acetyl-D-mannosamine 6-phosphate (R02087, EC 5.1.3.9). Catalysed by N-acylglucosamine-6-phosphate 2-epimerase: CLS_34200.
- N-Acetyl-D-glucosamine 6-phosphate => D-Glucosamine 6-phosphate. N-Acetyl-D-glucosamine 6-phosphate + H2O <=> D-Glucosamine 6-phosphate + Acetate (R02059, EC 3.5.1.25). Catalysed by N-acetylglucosamine-6-phosphate deacetylase: CLS_34170.
- N-Acetyl-D-glucosamine => N-Acetyl-D-glucosamine 6-phosphate. Protein N(pi)-phospho-L-histidine + N-Acetyl-D-glucosamine <=> Protein histidine + N-Acetyl-D-glucosamine 6-phosphate (R05199, EC 2.7.1.193). Catalysed by N-acetylglucosamine PTS system EIICBA or EIICB component: CLS_24510.
- Chitobiose => N-Acetyl-D-glucosamine. Chitobiose + H2O <=> 2 N-Acetyl-D-glucosamine (R00022, EC 3.2.1.52). Catalysed by beta-N-acetylhexosaminidase: CLS_14550.
- alpha-D-Glucose 6-phosphate <=> beta-D-Fructose 6-phosphate (R02740, EC 5.3.1.9). Catalysed by glucose-6-phosphate isomerase: CLS_00200.
- alpha-D-Glucose 6-phosphate <=> D-Fructose 6-phosphate (R13199, EC 5.3.1.9). Catalysed by glucose-6-phosphate isomerase: CLS_00200.
- D-Glucose 1-phosphate <=> ADP-glucose. ATP + D-Glucose 1-phosphate <=> Diphosphate + ADP-glucose (R00948, EC 2.7.7.27). Catalysed by glucose-1-phosphate adenylyltransferase: CLS_00830.
- D-Glucose 1-phosphate <=> CDP-glucose. CTP + D-Glucose 1-phosphate <=> Diphosphate + CDP-glucose (R00956, EC 2.7.7.33). Catalysed by glucose-1-phosphate cytidylyltransferase: CLS_35580.
- D-Glucose 1-phosphate => dTDP-glucose. dTTP + D-Glucose 1-phosphate <=> Diphosphate + dTDP-glucose (R02328, EC 2.7.7.24). Catalysed by glucose-1-phosphate thymidylyltransferase: CLS_36560.
- UDP-L-arabinose <=> UDP-L-arabinofuranose (R09009, EC 5.4.99.9). Catalysed by UDP-galactopyranose mutase: CLS_11530.
- D-Fructose => D-Fructose 6-phosphate. ATP + D-Fructose <=> ADP + D-Fructose 6-phosphate (R00760, EC 2.7.1.4). Catalysed by fructokinase: CLS_19710.
- D-Glucose => alpha-D-Glucose 6-phosphate. Protein N(pi)-phospho-L-histidine + D-Glucose <=> Protein histidine + alpha-D-Glucose 6-phosphate (R02738, EC 2.7.1.199). Catalysed by glucose PTS system EIICBA or EIICB component: CLS_32020.

[Compounds on the reference map, across all species]
UDP-glucose; D-Glucose; UDP-N-acetyl-alpha-D-glucosamine; UDP-alpha-D-galactose; D-Fructose 6-phosphate; D-Fructose; GDP-mannose; D-Glucose 1-phosphate; CMP-N-acetylneuraminate; N-Acetyl-D-glucosamine; D-Mannose; UDP-glucuronate; D-Xylose; UDP-D-xylose; D-Glucuronate; UDP-N-acetyl-D-galactosamine; D-Arabinose; L-Arabinose; alpha-D-Glucose; N-Acetylneuraminate; D-Mannose 6-phosphate; GDP-L-fucose; D-Glucosamine; D-Galacturonate; D-Glucosamine 6-phosphate; N-Acetyl-D-glucosamine 6-phosphate; GDP-glucose; alpha-D-Galactose 1-phosphate; Chitin; ADP-glucose; CDP-glucose; UDP-D-galacturonate; D-Mannose 1-phosphate; N-Acetyl-D-mannosamine; alpha-D-Glucose 6-phosphate; Pectin; Chitosan; UDP-L-arabinose; GDP-D-mannuronate; alpha-D-Galactose; Ferricytochrome b5; Ferrocytochrome b5; L-Fucose; UDP-N-acetylmuramate; N-Acetyl-D-galactosamine; UDP-N-acetyl-D-mannosamine; CDP-4-dehydro-6-deoxy-D-glucose; GDP-4-dehydro-6-deoxy-D-mannose; UDP-apiose; Chitobiose; CDP-abequose; UDP-L-rhamnose; GDP-L-galactose; 1,4-beta-D-Xylan; Arabinan; N-Acetylmuramate; GDP-6-deoxy-D-talose; L-Fucose 1-phosphate; GDP-6-deoxy-D-mannose; N-Glycoloyl-neuraminate; CDP-3,6-dideoxy-D-glucose; CDP-3,6-dideoxy-D-mannose; CMP-N-glycoloylneuraminate; UDP-alpha-D-galactofuranose; beta-L-Arabinose 1-phosphate; 1-Phospho-alpha-D-galacturonate; UDP-4-dehydro-6-deoxy-D-glucose; N-Acetyl-D-mannosamine 6-phosphate; CDP-4-dehydro-3,6-dideoxy-D-glucose; N-Acetyl-alpha-D-glucosamine 1-phosphate; UDP-N-acetyl-2-amino-2-deoxy-D-glucuronate; UDP-2-acetamido-4-dehydro-2,6-dideoxyglucose; UDP-2-acetamido-4-amino-2,4,6-trideoxy-alpha-D-glucose; UDP-N-acetyl-3-(1-carboxyvinyl)-D-glucosamine; D-Glucuronate 1-phosphate; D-Glucosaminide; alpha-D-Glucosamine 1-phosphate; UDP-N-acetyl-D-mannosaminouronate; N-Acetylneuraminate 9-phosphate; D-Galactosamine 6-phosphate; UDP-6-sulfoquinovose; UDP-N-acetyl-D-galactosaminuronic acid; GDP-L-gulose; UDP-L-Ara4N; UDP-L-Ara4FN; UDP-L-Ara4O; Undecaprenyl phosphate alpha-L-Ara4FN; Undecaprenyl phosphate alpha-L-Ara4N; alpha-D-Arabinopyranose 1-phosphate; N-Acetylmuramic acid 6-phosphate; GDP-D-arabinopyranose; CDP-4-dehydro-3,6-dideoxy-D-glucose epimer; CDP-ascarylose; UDP-4-keto-rhamnose; N-Acetyl-alpha-D-galactosamine 1-phosphate; UDP-L-arabinofuranose; UDP-2,3-diacetamido-2,3-dideoxy-alpha-D-glucuronate; UDP-2,3-diacetamido-2,3-dideoxy-alpha-D-mannuronate; 1,6-Anhydro-N-acetyl-beta-muramate; UDP-2-acetamido-2,6-dideoxy-beta-L-arabino-hexos-4-ulose; UDP-4-amino-4,6-dideoxy-N-acetyl-beta-L-altrosamine; UDP-2,4-bis(acetamido)-2,4,6-trideoxy-beta-L-altropyranose; 2,4-Bis(acetamido)-2,4,6-trideoxy-beta-L-altropyranose; Pseudaminic acid; CMP-pseudaminic acid; UDP-N,N'-diacetylbacillosamine; UDP-2-acetamido-3-amino-2,3-dideoxy-alpha-D-glucuronate; UDP-2-acetamido-2-deoxy-alpha-D-ribo-hex-3-uluronate; N,N'-Diacetyllegionaminate; CMP-N,N'-diacetyllegionaminate; 2,4-Diacetamido-2,4,6-trideoxy-D-mannopyranose; GDP-4-amino-4,6-dideoxy-alpha-D-mannose; GDP-4-acetamido-4,6-dideoxy-alpha-D-mannose; 3-Deoxy-D-glycero-D-galacto-non-2-ulopyranosonate; N-Acetylmuramic acid alpha-1-phosphate; 3-Deoxy-D-glycero-D-galacto-non-2-ulopyranosonate 9-phosphate; CMP-3-deoxy-D-glycero-D-galacto-non-2-ulopyranosonate; alpha-D-Galactosamine 1-phosphate

The pathway described above: Amino sugar and nucleotide sugar metabolism - Clostridium cf. saccharolyticum K10
KEGG pathway cso00520
Class: Metabolism > Carbohydrate metabolism

[Modules complete in this genome]
- UDP-GlcA/GalA biosynthesis, UDP-Glc => UDP-GlcA => UDP-GalA (M00999)

[Related pathways]
- Glycolysis / Gluconeogenesis; Pentose and glucuronate interconversions; Fructose and mannose metabolism; Galactose metabolism; Ascorbate and aldarate metabolism; Starch and sucrose metabolism; Polyketide sugar unit biosynthesis; Acarbose and validamycin biosynthesis; Lipopolysaccharide biosynthesis; Peptidoglycan biosynthesis
